Pathway: Amino sugar and nucleotide sugar metabolism - Hemiscyllium ocellatum (epaulette shark)
KEGG pathway hoc00520
Organism: Hemiscyllium ocellatum (epaulette shark) (Eukaryotes > Animals > other Vertebrates > Cartilaginous fishes)
Genes are placed on KEGG's reference pathway by orthology. The organism may not use every step.
Class: Metabolism > Carbohydrate metabolism

## UDP-GlcNAc biosynthesis, eukaryotes, Fru-6P => UDP-GlcNAc (module M00892, complete in this genome)
Step 1: D-Fructose 6-phosphate => D-Glucosamine 6-phosphate. L-Glutamine + D-Fructose 6-phosphate <=> L-Glutamate + D-Glucosamine 6-phosphate (R00768, EC 2.6.1.16). Catalysed by glutamine---fructose-6-phosphate transaminase (isomerizing): 132835098, gfpt1 (132836839), 132823203.
Step 2: D-Glucosamine 6-phosphate => N-Acetyl-D-glucosamine 6-phosphate. Acetyl-CoA + D-Glucosamine 6-phosphate <=> CoA + N-Acetyl-D-glucosamine 6-phosphate (R02058, EC 2.3.1.4). Catalysed by glucosamine-phosphate N-acetyltransferase: gnpnat1 (132817908).
Step 3: N-Acetyl-D-glucosamine 6-phosphate <=> N-Acetyl-alpha-D-glucosamine 1-phosphate (R08193, EC 5.4.2.3). Catalysed by phosphoacetylglucosamine mutase: pgm3 (132819815).
Step 4: N-Acetyl-alpha-D-glucosamine 1-phosphate => UDP-N-acetyl-alpha-D-glucosamine. UTP + N-Acetyl-alpha-D-glucosamine 1-phosphate <=> Diphosphate + UDP-N-acetyl-alpha-D-glucosamine (R00416, EC 2.7.7.23). Catalysed by UDP-N-acetylglucosamine/UDP-N-acetylgalactosamine diphosphorylase: uap1 (132818972), 132825781.

## UDP-Glc biosynthesis, Glc => UDP-Glc (module M00549, complete in this genome)
Step 1: alpha-D-Glucose => alpha-D-Glucose 6-phosphate. ATP + alpha-D-Glucose <=> ADP + alpha-D-Glucose 6-phosphate (R01786, EC 2.7.1.1, 2.7.1.2). Catalysed by hexokinase: 132836975, 132826113, hk1 (132826180); glucokinase: gck (132836906).
Step 2: alpha-D-Glucose 6-phosphate <=> D-Glucose 1-phosphate. D-Glucose 1-phosphate <=> alpha-D-Glucose 6-phosphate (R00959, EC 5.4.2.2). Catalysed by phosphoglucomutase: pgm1 (132819055); phosphoglucomutase / phosphopentomutase: pgm2 (132819615).
Step 3: D-Glucose 1-phosphate <=> UDP-glucose. UTP + D-Glucose 1-phosphate <=> Diphosphate + UDP-glucose (R00289, EC 2.7.7.9). Catalysed by UTP--glucose-1-phosphate uridylyltransferase: ugp2b (132819549).

## GDP-Man biosynthesis, Man => GDP-Man (module M01015, complete in this genome)
Step 1: D-Mannose => D-Mannose 6-phosphate. ATP + D-Mannose <=> ADP + D-Mannose 6-phosphate (R01326, EC 2.7.1.1). Catalysed by hexokinase: 132836975, 132826113, hk1.
Step 2: D-Mannose 6-phosphate <=> D-Mannose 1-phosphate (R01818, EC 5.4.2.8). Catalysed by phosphomannomutase: 132831246, pmm2 (132825198).
Step 3: D-Mannose 1-phosphate <=> GDP-mannose. GTP + D-Mannose 1-phosphate <=> Diphosphate + GDP-mannose (R00885, EC 2.7.7.13). Catalysed by mannose-1-phosphate guanylyltransferase: gmppaa (132817686), gmppb (132822414).

## UDP-Gal biosynthesis, Gal => UDP-Gal (module M00554, complete in this genome)
Step 1: alpha-D-Galactose => alpha-D-Galactose 1-phosphate. ATP + alpha-D-Galactose <=> ADP + alpha-D-Galactose 1-phosphate (R01092, EC 2.7.1.6). Catalysed by galactokinase: galk1 (132827700).
Step 2: alpha-D-Galactose 1-phosphate <=> UDP-alpha-D-galactose. UDP-glucose + alpha-D-Galactose 1-phosphate <=> D-Glucose 1-phosphate + UDP-alpha-D-galactose (R00955, EC 2.7.7.12). Catalysed by UDPglucose--hexose-1-phosphate uridylyltransferase: galt (132818341).

## GDP-L-Fuc biosynthesis, L-Fuc => GDP-L-Fuc (module M01001, complete in this genome)
Step 1: L-Fucose => L-Fucose 1-phosphate. ATP + L-Fucose <=> ADP + L-Fucose 1-phosphate (R03161, EC 2.7.1.52). Catalysed by fucokinase: 132824028.
Step 2: L-Fucose 1-phosphate <=> GDP-L-fucose. GTP + L-Fucose 1-phosphate <=> Diphosphate + GDP-L-fucose (R01951, EC 2.7.7.30). Catalysed by fucose-1-phosphate guanylyltransferase: fpgt (132819210).

## UDP-Xyl/L-Ara biosynthesis, UDP-Glc => UDP-Xyl => UDP-L-Ala (module M00997, partly present)
Step 1: UDP-glucose => UDP-glucuronate. UDP-glucose + H2O + 2 NAD+ <=> UDP-glucuronate + 2 NADH + 2 H+ (R00286, EC 1.1.1.22). Catalysed by UDPglucose 6-dehydrogenase: 132823297, ugdh (132815706).
Step 2: UDP-glucuronate => UDP-D-xylose. UDP-glucuronate <=> UDP-D-xylose + CO2 (R01384, EC 4.1.1.35). Catalysed by UDP-glucuronate decarboxylase: uxs1 (132816750).
Step 3: UDP-D-xylose <=> UDP-L-arabinose. Reaction R01473. No gene is listed for this step.

## Further reactions
  N-Acetyl-alpha-D-galactosamine 1-phosphate <=> UDP-N-acetyl-D-galactosamine. UTP + N-Acetyl-alpha-D-galactosamine 1-phosphate <=> Diphosphate + UDP-N-acetyl-D-galactosamine (R10183, EC 2.7.7.83). Catalysed by UDP-N-acetylglucosamine/UDP-N-acetylgalactosamine diphosphorylase: uap1, 132825781.
  N-Acetyl-D-glucosamine => N-Acetyl-D-glucosamine 6-phosphate. ATP + N-Acetyl-D-glucosamine <=> ADP + N-Acetyl-D-glucosamine 6-phosphate (R01201, EC 2.7.1.59). Catalysed by N-acetylglucosamine kinase: nagk (132823219).
  D-Fructose 6-phosphate <=> D-Mannose 6-phosphate. D-Mannose 6-phosphate <=> D-Fructose 6-phosphate (R00772, EC 5.3.1.8). Catalysed by mannose-6-phosphate isomerase: mpi (132834739).
  UDP-glucose <=> UDP-alpha-D-galactose (R00291, EC 5.1.3.2). Catalysed by UDP-glucose 4-epimerase: gale (132829871).
  D-Glucuronate => D-Glucuronate 1-phosphate. ATP + D-Glucuronate <=> ADP + D-Glucuronate 1-phosphate (R01476, EC 2.7.1.43). Catalysed by glucuronokinase: gkup (132829605).
  D-Glucosamine 6-phosphate => D-Fructose 6-phosphate. D-Glucosamine 6-phosphate + H2O <=> D-Fructose 6-phosphate + Ammonia (R00765, EC 3.5.99.6). Catalysed by glucosamine-6-phosphate deaminase: gnpda1 (132823233), gnpda2 (132819506).
  UDP-N-acetyl-alpha-D-glucosamine => Chitin. UDP-N-acetyl-alpha-D-glucosamine + Chitin <=> UDP + Chitin (R02335, EC 2.4.1.16). Catalysed by chitin synthase: 132819562.
  Chitin => N-Acetyl-D-glucosamine. Chitin + H2O <=> N-Acetyl-D-glucosamine + Chitin (R01206, EC 3.2.1.14). Catalysed by chitinase: 132828098, 132828099, 132828100, 132828102, 132828104, 132828105, 132828163, 132828164, 132828369.
  N-Acetyl-D-mannosamine => N-Acetyl-D-mannosamine 6-phosphate. ATP + N-Acetyl-D-mannosamine <=> ADP + N-Acetyl-D-mannosamine 6-phosphate (R02705, EC 2.7.1.60). Catalysed by bifunctional UDP-N-acetylglucosamine 2-epimerase / N-acetylmannosamine kinase: gne (132833230).
  N-Acetyl-D-glucosamine 6-phosphate => D-Glucosamine 6-phosphate. N-Acetyl-D-glucosamine 6-phosphate + H2O <=> D-Glucosamine 6-phosphate + Acetate (R02059, EC 3.5.1.25). Catalysed by N-acetylglucosamine-6-phosphate deacetylase: amdhd2 (132825402).
  D-Glucosamine => D-Glucosamine 6-phosphate. ATP + D-Glucosamine <=> ADP + D-Glucosamine 6-phosphate (R01961, EC 2.7.1.1). Catalysed by hexokinase: 132836975, 132826113, hk1.
  Chitin => Chitobiose. Chitin + H2O <=> Chitobiose + Chitin (R02334, EC 3.2.1.14). Catalysed by chitinase: 132828098, 132828099, 132828100, 132828102, 132828104, 132828105, 132828163, 132828164, 132828369.
  Chitobiose => N-Acetyl-D-glucosamine. Chitobiose + H2O <=> 2 N-Acetyl-D-glucosamine (R00022, EC 3.2.1.52). Catalysed by hexosaminidase: hexb (132822757).
  alpha-D-Glucose 6-phosphate <=> beta-D-Fructose 6-phosphate (R02740, EC 5.3.1.9). Catalysed by glucose-6-phosphate isomerase: gpib (132823856).
  alpha-D-Glucose 6-phosphate <=> D-Fructose 6-phosphate (R13199, EC 5.3.1.9). Catalysed by glucose-6-phosphate isomerase: gpib.
  GDP-L-fucose <=> GDP-4-dehydro-6-deoxy-D-mannose. GDP-L-fucose + NADP+ <=> GDP-4-dehydro-6-deoxy-D-mannose + NADPH + H+ (R05692, EC 1.1.1.271). Catalysed by GDP-L-fucose synthase: gfus.1 (132815875).
  D-Fructose => D-Fructose 6-phosphate. ATP + D-Fructose <=> ADP + D-Fructose 6-phosphate (R00760, EC 2.7.1.1). Catalysed by hexokinase: 132836975, 132826113, hk1.
  N-Acetyl-D-galactosamine => N-Acetyl-alpha-D-galactosamine 1-phosphate. N-Acetyl-D-galactosamine + ATP <=> N-Acetyl-alpha-D-galactosamine 1-phosphate + ADP (R08967, EC 2.7.1.157). Catalysed by N-acetylgalactosamine kinase: galk2 (132834393).

## Other genes on the map
  nansa (132833232): N-acetylneuraminic acid synthase a isoform X1 [K05304; EC 2.5.1.56, 2.5.1.57, 2.5.1.132]
  nanp (132831038): N-acylneuraminate-9-phosphatase [K01097; EC 3.1.3.29]
  npl (132819035): N-acetylneuraminate lyase isoform X1 [K01639; EC 4.1.3.3]
  cmasa (132826936): N-acylneuraminate cytidylyltransferase A isoform X1 [K21749; EC 2.7.7.43, 2.7.7.92]
  132831459: cytochrome b5 reductase 4 isoform X1 [K00326; EC 1.6.2.2]
  132818700: NADH-cytochrome b5 reductase-like [K00326; EC 1.6.2.2]
  132824876: NADH-cytochrome b5 reductase 3-like [K00326; EC 1.6.2.2]
  132828422: NADH-cytochrome b5 reductase 3-like [K00326; EC 1.6.2.2]
  gmds (132832131): GDP-mannose 4,6 dehydratase [K01711; EC 4.2.1.47]

## Compounds on the reference map, across all species
UDP-glucose; D-Glucose; UDP-N-acetyl-alpha-D-glucosamine; UDP-alpha-D-galactose; D-Fructose 6-phosphate; D-Fructose; GDP-mannose; D-Glucose 1-phosphate; CMP-N-acetylneuraminate; N-Acetyl-D-glucosamine; D-Mannose; UDP-glucuronate; D-Xylose; UDP-D-xylose; D-Glucuronate; UDP-N-acetyl-D-galactosamine; D-Arabinose; L-Arabinose; alpha-D-Glucose; N-Acetylneuraminate; D-Mannose 6-phosphate; GDP-L-fucose; D-Glucosamine; D-Galacturonate; D-Glucosamine 6-phosphate; N-Acetyl-D-glucosamine 6-phosphate; GDP-glucose; alpha-D-Galactose 1-phosphate; Chitin; ADP-glucose; CDP-glucose; UDP-D-galacturonate; D-Mannose 1-phosphate; N-Acetyl-D-mannosamine; alpha-D-Glucose 6-phosphate; Pectin; Chitosan; UDP-L-arabinose; GDP-D-mannuronate; alpha-D-Galactose; Ferricytochrome b5; Ferrocytochrome b5; L-Fucose; UDP-N-acetylmuramate; N-Acetyl-D-galactosamine; UDP-N-acetyl-D-mannosamine; CDP-4-dehydro-6-deoxy-D-glucose; GDP-4-dehydro-6-deoxy-D-mannose; UDP-apiose; Chitobiose; CDP-abequose; UDP-L-rhamnose; GDP-L-galactose; 1,4-beta-D-Xylan; Arabinan; N-Acetylmuramate; GDP-6-deoxy-D-talose; L-Fucose 1-phosphate; GDP-6-deoxy-D-mannose; N-Glycoloyl-neuraminate; CDP-3,6-dideoxy-D-glucose; CDP-3,6-dideoxy-D-mannose; CMP-N-glycoloylneuraminate; UDP-alpha-D-galactofuranose; beta-L-Arabinose 1-phosphate; 1-Phospho-alpha-D-galacturonate; UDP-4-dehydro-6-deoxy-D-glucose; N-Acetyl-D-mannosamine 6-phosphate; CDP-4-dehydro-3,6-dideoxy-D-glucose; N-Acetyl-alpha-D-glucosamine 1-phosphate; UDP-N-acetyl-2-amino-2-deoxy-D-glucuronate; UDP-2-acetamido-4-dehydro-2,6-dideoxyglucose; UDP-2-acetamido-4-amino-2,4,6-trideoxy-alpha-D-glucose; UDP-N-acetyl-3-(1-carboxyvinyl)-D-glucosamine; D-Glucuronate 1-phosphate; D-Glucosaminide; alpha-D-Glucosamine 1-phosphate; UDP-N-acetyl-D-mannosaminouronate; N-Acetylneuraminate 9-phosphate; D-Galactosamine 6-phosphate; UDP-6-sulfoquinovose; UDP-N-acetyl-D-galactosaminuronic acid; GDP-L-gulose; UDP-L-Ara4N; UDP-L-Ara4FN; UDP-L-Ara4O; Undecaprenyl phosphate alpha-L-Ara4FN; Undecaprenyl phosphate alpha-L-Ara4N; alpha-D-Arabinopyranose 1-phosphate; N-Acetylmuramic acid 6-phosphate; GDP-D-arabinopyranose; CDP-4-dehydro-3,6-dideoxy-D-glucose epimer; CDP-ascarylose; UDP-4-keto-rhamnose; N-Acetyl-alpha-D-galactosamine 1-phosphate; UDP-L-arabinofuranose; UDP-2,3-diacetamido-2,3-dideoxy-alpha-D-glucuronate; UDP-2,3-diacetamido-2,3-dideoxy-alpha-D-mannuronate; 1,6-Anhydro-N-acetyl-beta-muramate; UDP-2-acetamido-2,6-dideoxy-beta-L-arabino-hexos-4-ulose; UDP-4-amino-4,6-dideoxy-N-acetyl-beta-L-altrosamine; UDP-2,4-bis(acetamido)-2,4,6-trideoxy-beta-L-altropyranose; 2,4-Bis(acetamido)-2,4,6-trideoxy-beta-L-altropyranose; Pseudaminic acid; CMP-pseudaminic acid; UDP-N,N'-diacetylbacillosamine; UDP-2-acetamido-3-amino-2,3-dideoxy-alpha-D-glucuronate; UDP-2-acetamido-2-deoxy-alpha-D-ribo-hex-3-uluronate; N,N'-Diacetyllegionaminate; CMP-N,N'-diacetyllegionaminate; 2,4-Diacetamido-2,4,6-trideoxy-D-mannopyranose; GDP-4-amino-4,6-dideoxy-alpha-D-mannose; GDP-4-acetamido-4,6-dideoxy-alpha-D-mannose; 3-Deoxy-D-glycero-D-galacto-non-2-ulopyranosonate; N-Acetylmuramic acid alpha-1-phosphate; 3-Deoxy-D-glycero-D-galacto-non-2-ulopyranosonate 9-phosphate; CMP-3-deoxy-D-glycero-D-galacto-non-2-ulopyranosonate; alpha-D-Galactosamine 1-phosphate

## Modules complete in this genome
  UDP-Glc biosynthesis, Glc => UDP-Glc (M00549)
  UDP-Gal biosynthesis, Gal => UDP-Gal (M00554)
  UDP-GlcNAc biosynthesis, eukaryotes, Fru-6P => UDP-GlcNAc (M00892)
  UDP-GlcNAc biosynthesis, GlcNAc => UDP-GlcNAc (M01003)
  GDP-Man biosynthesis, Man => GDP-Man (M01015)
  GDP-L-Fuc biosynthesis, L-Fuc => GDP-L-Fuc (M01001)
  GDP-Man biosynthesis, Fru-6P => GDP-Man (M01000)

## Related pathways
  Glycolysis / Gluconeogenesis; Pentose and glucuronate interconversions; Fructose and mannose metabolism; Galactose metabolism; Ascorbate and aldarate metabolism; Starch and sucrose metabolism; N-Glycan biosynthesis; Neomycin, kanamycin and gentamicin biosynthesis
